# Glycerophospholipid metabolism - Mycobacterium paragordonae
KEGG pathway mpag00564
Organism: Mycobacterium paragordonae (Prokaryotes > Bacteria > Actinomycetota > Mycobacterium)
Derived from the reference map by orthology, which does not show that the pathway is active here.
Class: Metabolism > Lipid metabolism

## Phosphatidylethanolamine (PE) biosynthesis, PA => PS => PE (module M00093, complete in this genome)
1. Phosphatidate => CDP-diacylglycerol. CTP + Phosphatidate <=> Diphosphate + CDP-diacylglycerol (R01799, EC 2.7.7.41). Catalysed by phosphatidate cytidylyltransferase: C0J29_10630.
2. CDP-diacylglycerol => Phosphatidylserine. CDP-diacylglycerol + L-Serine <=> CMP + Phosphatidylserine (R01800, EC 2.7.8.8). Catalysed by CDP-diacylglycerol---serine O-phosphatidyltransferase: pssA (C0J29_04145).
3. Phosphatidylserine => Phosphatidylethanolamine. Phosphatidylserine <=> Phosphatidylethanolamine + CO2 (R02055, EC 4.1.1.65). Catalysed by phosphatidylserine decarboxylase: C0J29_04150.

## Further reactions
- 1,2-Diacyl-sn-glycerol => Phosphatidate. ATP + 1,2-Diacyl-sn-glycerol <=> ADP + Phosphatidate (R02240, EC 2.7.1.107). Catalysed by diacylglycerol kinase (ATP): C0J29_18675.
- sn-Glycero-3-phosphocholine => sn-Glycerol 3-phosphate + Choline. sn-Glycero-3-phosphocholine + H2O <=> Choline + sn-Glycerol 3-phosphate (R01030, EC 3.1.4.46). Catalysed by glycerophosphoryl diester phosphodiesterase: C0J29_29810, C0J29_16660.
- sn-Glycerol 3-phosphate <=> Glycerone phosphate. sn-Glycerol 3-phosphate + NAD+ <=> Glycerone phosphate + NADH + H+ (R00842, EC 1.1.1.94). Catalysed by glycerol-3-phosphate dehydrogenase (NAD(P)+): C0J29_31145, C0J29_04980, C0J29_10105.
- 1-Acyl-sn-glycerol 3-phosphate => Phosphatidate. Phosphatidate + CoA <=> 1-Acyl-sn-glycerol 3-phosphate + Acyl-CoA (R02241, EC 2.3.1.51). Catalysed by 1-acyl-sn-glycerol-3-phosphate acyltransferase: C0J29_18140.
- sn-Glycerol 3-phosphate <=> Glycerone phosphate. sn-Glycerol 3-phosphate + NADP+ <=> Glycerone phosphate + NADPH + H+ (R00844, EC 1.1.1.94). Catalysed by glycerol-3-phosphate dehydrogenase (NAD(P)+): C0J29_31145, C0J29_04980, C0J29_10105.
- sn-Glycerol 3-phosphate <=> Glycerone phosphate. sn-Glycerol 3-phosphate + FAD <=> Glycerone phosphate + FADH2 (R00848, EC 1.1.5.3). Catalysed by glycerol-3-phosphate dehydrogenase: C0J29_06870, C0J29_18660.
- sn-Glycerol 3-phosphate => 1-Acyl-sn-glycerol 3-phosphate. sn-Glycerol 3-phosphate + Acyl-CoA <=> 1-Acyl-sn-glycerol 3-phosphate + CoA (R00851, EC 2.3.1.15). Catalysed by glycerol-3-phosphate O-acyltransferase: C0J29_21180, C0J29_30800, C0J29_13435.
- sn-Glycero-3-phosphoethanolamine => Ethanolamine + sn-Glycerol 3-phosphate. sn-Glycero-3-phosphoethanolamine + H2O <=> Ethanolamine + sn-Glycerol 3-phosphate (R01470, EC 3.1.4.46). Catalysed by glycerophosphoryl diester phosphodiesterase: C0J29_29810, C0J29_16660.
- CDP-diacylglycerol => Phosphatidate. CDP-diacylglycerol + H2O <=> CMP + Phosphatidate (R01797, EC 3.6.1.26). Catalysed by CDP-diacylglycerol pyrophosphatase: C0J29_19920.
- CDP-diacylglycerol => Phosphatidylglycerophosphate. CDP-diacylglycerol + sn-Glycerol 3-phosphate <=> CMP + Phosphatidylglycerophosphate (R01801, EC 2.7.8.5). Catalysed by CDP-diacylglycerol---glycerol-3-phosphate 3-phosphatidyltransferase: pgsA (C0J29_11285).
- CDP-diacylglycerol + Phosphatidylglycerol => Cardiolipin. Phosphatidylglycerol + CDP-diacylglycerol <=> Cardiolipin + CMP (R02030, EC 2.7.8.41). Catalysed by cardiolipin synthase (CMP-forming): C0J29_15560.

## Modules complete in this genome
- Phosphatidylethanolamine (PE) biosynthesis, PA => PS => PE (M00093)
